One subsystem of EMBL GEMs Aestuariibacter salexigens DSM 15300, a genome-scale metabolic model of Aestuariibacter salexigens DSM 15300: 15 reactions and 17 genes.
The model file names no subsystems; reactions are grouped by the subsystem or pathway that their identifiers have in BiGG, VMH, KEGG or MetaCyc, so a group may be only a fragment of its pathway.

reaction | equation | compartment | EC | gene rule | PMID
Allantoate amidinohydrolase  reversible | Allantoate + H2O <-> (-)-Ureidoglycolate + Urea | cytosol | 3.5.3.4 | WP_026377025.1 | -
Phosphoribosylpyrophosphate synthetase | ATP + Alpha-D-Ribose 5-phosphate <-> AMP + H+ + 5-Phospho-alpha-D-ribose 1-diphosphate | cytosol | 2.7.6.1 | WP_026374637.1 | -
ATP phosphoribosyltransferase | ATP + 5-Phospho-alpha-D-ribose 1-diphosphate -> Diphosphate + 1-(5-Phosphoribosyl)-ATP | cytosol | 2.4.2.17 | WP_026375209.1 | -
Phosphoribosyl-ATP pyrophosphatase | H2O + 1-(5-Phosphoribosyl)-ATP -> H+ + Diphosphate + 1-(5-Phosphoribosyl)-AMP | cytosol | 3.6.1.31 | WP_026375202.1 | -
Phosphoribosyl-AMP cyclohydrolase | H2O + 1-(5-Phosphoribosyl)-AMP -> 1-(5-Phosphoribosyl)-5-[(5-phosphoribosylamino)methylideneamino]imidazole-4-carboxamide | cytosol | 3.5.4.19 | WP_026375202.1 | -
1-(5-phosphoribosyl)-5-[(5-phosphoribosylamino)methylideneamino)imidazole-4-carboxamide isomerase | 1-(5-Phosphoribosyl)-5-[(5-phosphoribosylamino)methylideneamino]imidazole-4-carboxamide <-> 5-[(5-phospho-1-deoxyribulos-1-ylamino)methylideneamino]-1-(5-phosphoribosyl)imidazole-4-carboxamide | cytosol | 5.3.1.16 | WP_026375204.1 or WP_026376200.1 | -
Imidazole-glycerol-3-phosphate synthase | L-Glutamine + 5-[(5-phospho-1-deoxyribulos-1-ylamino)methylideneamino]-1-(5-phosphoribosyl)imidazole-4-carboxamide -> 5-Amino-1-(5-Phospho-D-ribosyl)imidazole-4-carboxamide + D-erythro-1-(Imidazol-4-yl)glycerol 3-phosphate + L-Glutamate + H+ | cytosol | 4.1.3.- | WP_026375203.1 and WP_026375205.1 | -
Imidazoleglycerol-phosphate dehydratase | D-erythro-1-(Imidazol-4-yl)glycerol 3-phosphate -> H2O + 3-(Imidazol-4-yl)-2-oxopropyl phosphate | cytosol | 4.2.1.19 | WP_026375206.1 | -
Histidinol-phosphate transaminase | L-Glutamate + 3-(Imidazol-4-yl)-2-oxopropyl phosphate -> 2-Oxoglutarate + L-Histidinol phosphate | cytosol | 2.6.1.9 | WP_034474439.1 | -
Histidinol-phosphatase | H2O + L-Histidinol phosphate -> L-Histidinol + Phosphate | cytosol | 3.1.3.15 | WP_026375206.1 | -
Histidinol dehydrogenase | H2O + L-Histidinol + 2 NAD+ -> 3 H+ + L-Histidine + 2 NADH | cytosol | 1.1.1.23 | WP_026375208.1 | -
Histidase r | L-Histidine -> Ammonium + Urocanate | cytosol | 4.3.1.3 | WP_034474555.1 | -
Urocanase | H2O + Urocanate -> 4-Imidazolone-5-propanoate | cytosol | 4.2.1.49 | WP_026375264.1 | -
Imidazolonepropionase | H2O + 4-Imidazolone-5-propanoate -> H+ + N-Formimidoyl-L-glutamate | cytosol | 3.5.2.7 | WP_026374538.1 or WP_026374615.1 or WP_026375262.1 | -
Formimidoylglutamase | H+ + H2O + N-Formimidoyl-L-glutamate -> L-Glutamate + Formamide | cytosol | 3.5.3.8 | WP_026375261.1 | -

Subsystem: Histidine metabolism